# Protein export - Fusarium venenatum
KEGG pathway fvn03060
Organism: Fusarium venenatum (Eukaryotes > Fungi > Ascomycetes > Sordariomycetes)
Genes are placed on KEGG's reference pathway by orthology. The organism may not use every step.
Class: Genetic Information Processing > Folding, sorting and degradation

[Genes]
- FVRRES_09434: uncharacterized protein [K03217]
- FVRRES_13875: uncharacterized protein [K03106; EC 3.6.5.4]
- FVRRES_13829: uncharacterized protein [K10956]
- FVRRES_01847: uncharacterized protein [K09481]
- FVRRES_05540: uncharacterized protein [K07342]
- FVRRES_09788: uncharacterized protein [K12275]
- FVRRES_11353: uncharacterized protein [K09540]
- FVRRES_13276: uncharacterized protein [K09490; EC 5.6.1.10]
- FVRRES_12855: uncharacterized protein [K03104]
- FVRRES_02248: uncharacterized protein [K03108]
- FVRRES_09765: uncharacterized protein [K03107]
- FVRRES_09135: uncharacterized protein [K03105]
- FVRRES_05433: uncharacterized protein [K13431]
- FVRRES_11234: uncharacterized protein [K12272]
- FVRRES_03288: uncharacterized protein [K01551; EC 7.3.2.7, 7.3.-.-]
- FVRRES_12123: uncharacterized protein [K23387]
- FVRRES_09861: uncharacterized protein [K23388]
- FVRRES_07142: uncharacterized protein [K16365]
- FVRRES_07491: uncharacterized protein [K22384]
- FVRRES_09885: uncharacterized protein [K22386]
- FVRRES_08724: uncharacterized protein [K27164]
- FVRRES_02002: uncharacterized protein [K27165]
- FVRRES_02913: uncharacterized protein [K12946; EC 3.4.-.-]
- FVRRES_07035: uncharacterized protein [K13280; EC 3.4.21.89]
- FVRRES_13852: uncharacterized protein [K09647; EC 3.4.21.-]
- FVRRES_09837: uncharacterized protein [K09648; EC 3.4.21.-]
